Organism: Carpinus fangiana
Source: MapMan bin assignment (PLAZA 5.0)

Pseudouridine synthase component Nap57/CBF5 (2):
Cfa017397, Cfa023391

Core component Gar1 (1):
Cfa016441

Core component Nop10 (1):
Cfa013045

Non-core component Nhp2/Naf1 (1):
Cfa014556

MapMan bin: Protein biosynthesis > ribosome biogenesis > rRNA biosynthesis > post-transcriptional rRNA modification > pseudouridylation > H/ACA small nucleolar ribonucleoprotein (snoRNP) rRNA pseudouridylation complex
Identifier: 17.1.1.2.2.1
Parent bin: Protein biosynthesis > ribosome biogenesis > rRNA biosynthesis > post-transcriptional rRNA modification > pseudouridylation
Child terms with annotated genes: Protein biosynthesis > ribosome biogenesis > rRNA biosynthesis > post-transcriptional rRNA modification > pseudouridylation > H/ACA small nucleolar ribonucleoprotein (snoRNP) rRNA pseudouridylation complex > pseudouridine synthase component Nap57/CBF5 (2); Protein biosynthesis > ribosome biogenesis > rRNA biosynthesis > post-transcriptional rRNA modification > pseudouridylation > H/ACA small nucleolar ribonucleoprotein (snoRNP) rRNA pseudouridylation complex > core component Gar1 (1); Protein biosynthesis > ribosome biogenesis > rRNA biosynthesis > post-transcriptional rRNA modification > pseudouridylation > H/ACA small nucleolar ribonucleoprotein (snoRNP) rRNA pseudouridylation complex > core component Nop10 (1); Protein biosynthesis > ribosome biogenesis > rRNA biosynthesis > post-transcriptional rRNA modification > pseudouridylation > H/ACA small nucleolar ribonucleoprotein (snoRNP) rRNA pseudouridylation complex > non-core component Nhp2/Naf1 (1)
